Cell wall biosynthesis in Meiothermus silvanus DSM 9946
Subsystem of AGORA2 Meiothermus silvanus DSM 9946, a genome-scale metabolic model of Meiothermus silvanus DSM 9946, version 2.01. It holds 38 reactions and 17 genes.
Reactions are grouped by the subsystem they have in other AGORA2 strains.

reaction | equation | compartment | EC | gene rule | PMID
CDP-glycerol polyglycerophosphate glycerophosphotransferase | N-Acetyl-beta-D-mannosaminyl-1,4-N-acetyl-D- glucosaminyldiphosphoundecaprenol + 45 CDPglycerol ⇌ 45 CMP + 45 H+ + Prenol-45n teichoic acid | cytoplasm | - | - | -
D-alanine-polyphosphoribitol ligase | 45 D-alanine + 45 ATP + Prenol-45n teichoic acid → 45 AMP + 45 H2O + 45 Diphosphate + Prenol-45n teichoic acid-alanine substituted | cytoplasm | - | - | -
Teichoic acid D-alanine substituted export | Peptidoglycan polymer (n-1 subunits) + Prenol-45n teichoic acid-alanine substituted ⇌ glycerol teichoic acid (n=45), linked, D-ala substituted + Undecaprenyl phosphate | cytoplasm | - | - | -
UDP-N-acetylglucosamine:undecaprenylphosphate N-acetylglucosamine -1-phosphate transferase | UDP-N-acetyl-alpha-D-glucosamine(2-) + Undecaprenyl phosphate → UMP + Undecaprenyl diphospho N-acetyl-glucosamine | cytoplasm | 2.7.8.33 | MESIL_RS12625 | -
Minor teichoic acid synthesis (n=30) | H2O + 30 UDP-N-acetyl-D-galactosamine(2-) + 30 UDPglucose ⇌ minor teichoic acid (acetylgalactosamine glucose phosphate, n=30) + 30 UDP + 30 UMP | cytoplasm | - | - | -
phospho-N-acetylmuramoyl-pentapeptide-transferase (gamma-glutamate) | UDP-N-acetylmuramoyl-L-alanyl-gamma-D-glutamyl-L-lysyl-D-alanyl-D-alanine + Undecaprenyl phosphate → Undecaprenyl-diphospho-N-acetylmuramoyl-L-alanyl-gamma-D-glutamyl-L-lysyl-D-alanyl-D-alanine + UMP | cytoplasm | 2.7.8.13 | MESIL_RS08435 | -
UDP-N-acetylglucosamine-N-acetylmuramyl-(pentapeptide)pyrophosphoryl-undecaprenol N-acetylglucosamine transferase | Undecaprenyl-diphospho-N-acetylmuramoyl-L-alanyl-gamma-D-glutamyl-L-lysyl-D-alanyl-D-alanine + UDP-N-acetyl-alpha-D-glucosamine(2-) → H+ + Undecaprenyl-diphospho-N-acetylmuramoyl-(N-acetylglucosamine)-L-alanyl-gamma-D-glutamyl-L-lysyl-D-alanyl-D-alanine + UDP | cytoplasm | 2.4.1.227 | MESIL_RS08420 | -
glutamine synthetase (uaaGgla) | ATP + Ammonium + Undecaprenyl-diphospho-N-acetylmuramoyl-(N-acetylglucosamine)-L-alanyl-gamma-D-glutamyl-L-lysyl-D-alanyl-D-alanine → ADP + H+ + phosphate + Undecaprenyl-diphospho-N-acetylmuramoyl-(N-acetylglucosamine)-L-alanyl-D-isoglutaminyl-L-lysyl-D-alanyl-D-alanine | cytoplasm | 6.3.1.2 | MESIL_RS12495 | -
phospho-N-acetylmuramoyl-pentapeptide-transferase (meso-2,6-diaminopimelate) | Undecaprenyl phosphate + UDP-N-acetylmuramoyl-L-alanyl-D-glutamyl-meso-2,6-diaminopimeloyl-D-alanyl-D-alanine → Undecaprenyl-diphospho-N-acetylmuramoyl-L-alanyl-D-glutamyl-meso-2,6-diaminopimeloyl-D-alanyl-D-alanine + UMP | cytoplasm | 2.7.8.13 | MESIL_RS08435 | -
UDP-N-acetylglucosamine-N-acetylmuramyl-(pentapeptide)pyrophosphoryl-undecaprenol N-acetylglucosamine transferase | UDP-N-acetyl-alpha-D-glucosamine(2-) + Undecaprenyl-diphospho-N-acetylmuramoyl-L-alanyl-D-glutamyl-meso-2,6-diaminopimeloyl-D-alanyl-D-alanine → H+ + Undecaprenyl-diphospho-N-acetylmuramoyl-(N-acetylglucosamine)-L-ala-D-glu-meso-2,6-diaminopimeloyl-D-ala-D-ala + UDP | cytoplasm | 2.4.1.227 | MESIL_RS08420 | -
glutamine synthetase (uaagmda) | ATP + Ammonium + Undecaprenyl-diphospho-N-acetylmuramoyl-(N-acetylglucosamine)-L-ala-D-glu-meso-2,6-diaminopimeloyl-D-ala-D-ala → ADP + H+ + phosphate + Undecaprenyl-diphospho-N-acetylmuramoyl-(N-acetylglucosamine)-L-alanyl-D-glutaminyl-meso-2,6-diaminopimeloyl-D-alanyl-D-alanine | cytoplasm | 6.3.1.2 | MESIL_RS12495 | -
Peptidoglycan subunit synthesis | Peptidoglycan polymer (n-1 subunits) + H+ + Undecaprenyl-diphospho-N-acetylmuramoyl-(N-acetylglucosamine)-L-ala-D-glu-meso-2,6-diaminopimeloyl-D-ala-D-ala → Peptidoglycan polymer (n subunits) + CO2 + Undecaprenyl diphosphate | cytoplasm | - | MESIL_RS13595 | -
undecaprenyl-diphosphatase | H2O + Undecaprenyl diphosphate → H+ + phosphate + Undecaprenyl phosphate | cytoplasm | 3.6.1.27 | MESIL_RS04480 | -
Teichoic acid glucose substituted export | Peptidoglycan polymer (n-1 subunits) + Prenol-45n teichoic acid-glucose substituted ⇌ glycerol teichoic acid (n=45), linked, glucose substituted + Undecaprenyl phosphate | cytoplasm | - | - | -
Teichoic acid unsubstituted export | Peptidoglycan polymer (n-1 subunits) + Prenol-45n teichoic acid ⇌ glycerol teichoic acid (n=45), linked, unsubstituted + Undecaprenyl phosphate | cytoplasm | - | - | -
Polyglycerol-phosphate alpha-glucosyltransferase | Prenol-45n teichoic acid + 45 UDPglucose ⇌ 45 H+ + Prenol-45n teichoic acid-glucose substituted + 45 UDP | cytoplasm | - | - | -
glucosamine-1-phosphate N-acetyltransferase | Acetyl-CoA + D-Glucosamine 1-phosphate → N-Acetyl-D-glucosamine 1-phosphate + CoA + H+ | cytoplasm | 2.3.1.157 | MESIL_RS06385 and MESIL_RS06385 | -
glutamine synthetase (uaaAgld) | ATP + Ammonium + Undecaprenyl-diphospho-N-acetylmuramoyl-(N-acetylglucosamine)-L-alanyl-D-glutamyl-L-lysyl-D-alanyl-D-alanine → ADP + H+ + phosphate + Undecaprenyl-diphospho-N-acetylmuramoyl-(N-acetylglucosamine)-L-alanyl-D-glutaminyl-L-lysyl-D-alanyl-D-alanine | cytoplasm | 6.3.1.2 | MESIL_RS12495 | -
Hexadecanoyl(palmitoyl)-glycerol-3-phosphate O-acyltransferase | Glycerol 3-phosphate + fa6coa,Iso-C16:0 CoA Isohexadecanoyl-CoA ⇌ 1-hexadecanoyl-sn-glycerol 3-phosphate + CoA | cytoplasm | - | (MESIL_RS11870 or MESIL_RS14160) and MESIL_RS15210 | -
phosphoglucosamine mutase | D-Glucosamine 1-phosphate ⇌ D-Glucosamine 6-phosphate | cytoplasm | 5.4.2.10 | MESIL_RS11185 or MESIL_RS09730 | -
Stearoyl-glycerol-3-phosphate O-acyltransferase | Glycerol 3-phosphate + Stearoyl-CoA (n-C18:0CoA) → 1-octadecanoyl-sn-glycerol 3-phosphate + CoA | cytoplasm | - | (MESIL_RS11870 or MESIL_RS14160) and MESIL_RS15210 | -
Tetradecanoyl-CoA(myristoyl)-glycerol-3-phosphate O-acyltransferase | Glycerol 3-phosphate + Tetradecanoyl-CoA (n-C14:0CoA) ⇌ 1-tetradecanoyl-sn-glycerol 3-phosphate + CoA | cytoplasm | - | (MESIL_RS14160 or MESIL_RS11870) and MESIL_RS15210 | -
DTDP-4-Dehydrorhamnose 3, 5-Epimerase | dTDP-4-dehydro-6-deoxy-alpha-D-glucose(2-) → dTDP-4-dehydro-6-deoxy-L-mannose(2-) | cytoplasm | 5.1.3.13 | MESIL_RS13835 | -
myristoyl-lipoteichoic acid synthesis (n=24), linked, N-acetylglucosamine substituted | Myristoyllipoteichoic acid (n=24), linked, unsubstituted + 24 UDP-N-acetyl-alpha-D-glucosamine(2-) ⇌ 24 H+ + Myristoyllipoteichoic acid (n=24), linked, N-acetyl-D-glucosamine + 24 UDP | cytoplasm | 2.7.8.- | MESIL_RS12625 | -
palmitoyl-lipoteichoic acid synthesis (n=24), linked, N-acetylglucosamine substituted | Palmitoyllipoteichoic acid (n=24), linked, unsubstituted + 24 UDP-N-acetyl-alpha-D-glucosamine(2-) ⇌ 24 H+ + Palmitoyllipoteichoic acid (n=24), linked, N-acetyl-D-glucosamine + 24 UDP | cytoplasm | 2.7.8.- | MESIL_RS12625 | -
stearoyl-lipoteichoic acid synthesis (n=24), linked, N-acetylglucosamine substituted | Stearoyllipoteichoic acid (n=24), linked, unsubstituted + 24 UDP-N-acetyl-alpha-D-glucosamine(2-) ⇌ 24 H+ + Stearoyllipoteichoic acid (n=24), linked, N-acetyl-D-glucosamine + 24 UDP | cytoplasm | 2.7.8.- | MESIL_RS12625 | -
anteisopentadecanoyl-lipoteichoic acid synthesis (n=24), linked, N-acetylglucosamine substituted | Anteisopentadecanoyllipoteichoic acid (n=24), linked, unsubstituted + 24 UDP-N-acetyl-alpha-D-glucosamine(2-) ⇌ Anteisopentadecanoyllipoteichoic acid (n=24), linked, N-acetyl-D-glucosamine + 24 H+ + 24 UDP | cytoplasm | 2.7.8.- | MESIL_RS12625 | -
anteisoheptadecanoyl-lipoteichoic acid synthesis (n=24), linked, N-acetylglucosamine substituted | Anteisoheptadecanoyllipoteichoic acid (n=24), linked, unsubstituted + 24 UDP-N-acetyl-alpha-D-glucosamine(2-) ⇌ Anteisoheptadecanoyllipoteichoic acid (n=24), linked, N-acetyl-D-glucosamine + 24 H+ + 24 UDP | cytoplasm | 2.7.8.- | MESIL_RS12625 | -
isotetradecanoyl-lipoteichoic acid synthesis (n=24), linked, N-acetylglucosamine substituted | Isotetradecanoyllipoteichoic acid (n=24), linked, unsubstituted + 24 UDP-N-acetyl-alpha-D-glucosamine(2-) ⇌ 24 H+ + Isotetradecanoyllipoteichoic acid (n=24), linked, N-acetyl-D-glucosamine + 24 UDP | cytoplasm | 2.7.8.- | MESIL_RS12625 | -
isopentadecanoyl-lipoteichoic acid synthesis (n=24), linked, N-acetylglucosamine substituted | Isopentadecanoyllipoteichoic acid (n=24), linked, unsubstituted + 24 UDP-N-acetyl-alpha-D-glucosamine(2-) ⇌ 24 H+ + Isopentadecanoyllipoteichoic acid (n=24), linked, N-acetyl-D-glucosamine + 24 UDP | cytoplasm | 2.7.8.- | MESIL_RS12625 | -
isohexadecanoyl-lipoteichoic acid synthesis (n=24), linked, N-acetylglucosamine substituted | Isohexadecanoyllipoteichoic acid (n=24), linked, unsubstituted + 24 UDP-N-acetyl-alpha-D-glucosamine(2-) ⇌ 24 H+ + Isohexadecanoyllipoteichoic acid (n=24), linked, N-acetyl-D-glucosamine + 24 UDP | cytoplasm | 2.7.8.- | MESIL_RS12625 | -
isoheptadecanoyl-lipoteichoic acid synthesis (n=24), linked, N-acetylglucosamine substituted | Isoheptadecanoyllipoteichoic acid (n=24), linked, unsubstituted + 24 UDP-N-acetyl-alpha-D-glucosamine(2-) ⇌ 24 H+ + Isoheptadecanoyllipoteichoic acid (n=24), linked, N-acetyl-D-glucosamine + 24 UDP | cytoplasm | 2.7.8.- | MESIL_RS12625 | -
UDP-N-acetylenolpyruvoylglucosamine reductase | H+ + NADPH + UDP-N-acetyl-3-O-(1-carboxyvinyl)-D-glucosamine → NADP+ + UDP-N-acetylmuramate | cytoplasm | 1.1.1.158 | MESIL_RS08410 | -
UDP-N-acetylmuramoyl-L-alanine synthetase | L-alanine + ATP + UDP-N-acetylmuramate → ADP + H+ + phosphate + UDP-N-acetylmuramoyl-L-alanine | cytoplasm | 6.3.2.8 | MESIL_RS08415 | -
UDP-N-acetylmuramoyl-L-alanyl-D-glutamate synthetase | ATP + D-Glutamate + UDP-N-acetylmuramoyl-L-alanine → ADP + H+ + phosphate + UDP-N-acetylmuramoyl-L-alanyl-D-glutamate | cytoplasm | 6.3.2.9 | MESIL_RS08430 | -
UDP-N-acetylmuramoyl-L-alanyl-D-glutamyl-meso-2,6-diaminopimelate synthetase | meso-2,6-Diaminoheptanedioate + ATP + UDP-N-acetylmuramoyl-L-alanyl-D-glutamate → ADP + H+ + phosphate + UDP-N-acetylmuramoyl-L-alanyl-D-gamma-glutamyl-meso-2,6-diaminopimelate | cytoplasm | 6.3.2.13 | - | -
UDP-N-acetylmuramoyl-L-alanyl-D-glutamyl-meso-2,6-diaminopimeloyl-D-alanyl-D-alanine synthetase | D-Alanyl-D-alanine + ATP + UDP-N-acetylmuramoyl-L-alanyl-D-gamma-glutamyl-meso-2,6-diaminopimelate → ADP + H+ + phosphate + UDP-N-acetylmuramoyl-L-alanyl-D-glutamyl-meso-2,6-diaminopimeloyl-D-alanyl-D-alanine | cytoplasm | 6.3.2.15 | - | -
Undecaprenyl diphosphate synthase | Farnesyl diphosphate + 8 Isopentenyl diphosphate → 8 Diphosphate + Undecaprenyl diphosphate | cytoplasm | 2.5.1.31 | MESIL_RS02275 | -